Organism: Capsella rubella
Source: PlantRegMap
Method: promoter scan with the factor's binding motif, no further support

Genes with the motif in their promoter (664):
Carubv10000093m.g, Carubv10000138m.g, Carubv10000211m.g, Carubv10000510m.g, Carubv10000544m.g, Carubv10000565m.g, Carubv10000600m.g, Carubv10000622m.g, Carubv10000696m.g, Carubv10000730m.g, Carubv10000787m.g, Carubv10000805m.g, Carubv10000830m.g, Carubv10000844m.g, Carubv10000911m.g, Carubv10000937m.g, Carubv10000996m.g, Carubv10001080m.g, Carubv10001150m.g, Carubv10001194m.g, Carubv10001393m.g, Carubv10001433m.g, Carubv10001536m.g, Carubv10001537m.g, Carubv10001539m.g,
Carubv10001578m.g, Carubv10001681m.g, Carubv10001690m.g, Carubv10001726m.g, Carubv10001740m.g, Carubv10001747m.g, Carubv10001818m.g, Carubv10001842m.g, Carubv10001861m.g, Carubv10001947m.g, Carubv10001963m.g, Carubv10001994m.g, Carubv10002009m.g, Carubv10002017m.g, Carubv10002020m.g, Carubv10002040m.g, Carubv10002209m.g, Carubv10002213m.g, Carubv10002288m.g, Carubv10002469m.g, Carubv10002501m.g, Carubv10002626m.g, Carubv10002735m.g, Carubv10002796m.g, Carubv10002821m.g,
Carubv10002912m.g, Carubv10002960m.g, Carubv10003031m.g, Carubv10003115m.g, Carubv10003142m.g, Carubv10003187m.g, Carubv10003254m.g, Carubv10003261m.g, Carubv10003273m.g, Carubv10003363m.g, Carubv10003365m.g, Carubv10003385m.g, Carubv10003405m.g, Carubv10003466m.g, Carubv10003474m.g, Carubv10003656m.g, Carubv10003665m.g, Carubv10003681m.g, Carubv10003809m.g, Carubv10003991m.g, Carubv10003999m.g, Carubv10004085m.g, Carubv10004117m.g, Carubv10004132m.g, Carubv10004147m.g,
Carubv10004160m.g, Carubv10004170m.g, Carubv10004231m.g, Carubv10004234m.g, Carubv10004239m.g, Carubv10004267m.g, Carubv10004375m.g, Carubv10004403m.g, Carubv10004406m.g, Carubv10004409m.g, Carubv10004437m.g, Carubv10004477m.g, Carubv10004495m.g, Carubv10004522m.g, Carubv10004524m.g, Carubv10004566m.g, Carubv10004593m.g, Carubv10004617m.g, Carubv10004666m.g, Carubv10004670m.g, Carubv10004684m.g, Carubv10004761m.g, Carubv10004793m.g, Carubv10004835m.g, Carubv10004925m.g,
Carubv10004935m.g, Carubv10004954m.g, Carubv10004977m.g, Carubv10005072m.g, Carubv10005142m.g, Carubv10005238m.g, Carubv10005291m.g, Carubv10005307m.g, Carubv10005384m.g, Carubv10005442m.g, Carubv10005443m.g, Carubv10005452m.g, Carubv10005454m.g, Carubv10005468m.g, Carubv10005522m.g, Carubv10005594m.g, Carubv10005632m.g, Carubv10005669m.g, Carubv10005676m.g, Carubv10005687m.g, Carubv10005734m.g, Carubv10005762m.g, Carubv10005788m.g, Carubv10005803m.g, Carubv10005859m.g,
Carubv10005954m.g, Carubv10006026m.g, Carubv10006055m.g, Carubv10006063m.g, Carubv10006072m.g, Carubv10006081m.g, Carubv10006100m.g, Carubv10006141m.g, Carubv10006170m.g, Carubv10006210m.g, Carubv10006554m.g, Carubv10006595m.g, Carubv10006600m.g, Carubv10006842m.g, Carubv10006968m.g, Carubv10007091m.g, Carubv10007114m.g, Carubv10007140m.g, Carubv10007167m.g, Carubv10007187m.g, Carubv10007188m.g, Carubv10007381m.g, Carubv10007417m.g, Carubv10007450m.g, Carubv10007511m.g,
Carubv10007512m.g, Carubv10007585m.g, Carubv10007615m.g, Carubv10007621m.g, Carubv10007666m.g, Carubv10007731m.g, Carubv10007737m.g, Carubv10007741m.g, Carubv10007860m.g, Carubv10007932m.g, Carubv10008047m.g, Carubv10008142m.g, Carubv10008216m.g, Carubv10008238m.g, Carubv10008296m.g, Carubv10008360m.g, Carubv10008374m.g, Carubv10008407m.g, Carubv10008424m.g, Carubv10008507m.g, Carubv10008528m.g, Carubv10008536m.g, Carubv10008540m.g, Carubv10008563m.g, Carubv10008567m.g,
Carubv10008586m.g, Carubv10008589m.g, Carubv10008590m.g, Carubv10008643m.g, Carubv10008678m.g, Carubv10008790m.g, Carubv10008829m.g, Carubv10008852m.g, Carubv10008854m.g, Carubv10008862m.g, Carubv10008863m.g, Carubv10008910m.g, Carubv10008929m.g, Carubv10008973m.g, Carubv10009004m.g, Carubv10009005m.g, Carubv10009030m.g, Carubv10009057m.g, Carubv10009060m.g, Carubv10009098m.g, Carubv10009170m.g, Carubv10009226m.g, Carubv10009230m.g, Carubv10009265m.g, Carubv10009332m.g,
Carubv10009340m.g, Carubv10009372m.g, Carubv10009449m.g, Carubv10009499m.g, Carubv10009506m.g, Carubv10009529m.g, Carubv10009566m.g, Carubv10009616m.g, Carubv10009720m.g, Carubv10009724m.g, Carubv10009780m.g, Carubv10009801m.g, Carubv10009814m.g, Carubv10009927m.g, Carubv10009930m.g, Carubv10009945m.g, Carubv10009974m.g, Carubv10009989m.g, Carubv10010086m.g, Carubv10010099m.g, Carubv10010112m.g, Carubv10010130m.g, Carubv10010170m.g, Carubv10010192m.g, Carubv10010200m.g,
Carubv10010218m.g, Carubv10010276m.g, Carubv10010354m.g, Carubv10010470m.g, Carubv10010493m.g, Carubv10010503m.g, Carubv10010507m.g, Carubv10010508m.g, Carubv10010521m.g, Carubv10010563m.g, Carubv10010692m.g, Carubv10010792m.g, Carubv10010793m.g, Carubv10010838m.g, Carubv10010861m.g, Carubv10010872m.g, Carubv10010878m.g, Carubv10010883m.g, Carubv10010986m.g, Carubv10011021m.g, Carubv10011034m.g, Carubv10011068m.g, Carubv10011142m.g, Carubv10011153m.g, Carubv10011169m.g,
Carubv10011198m.g, Carubv10011222m.g, Carubv10011256m.g, Carubv10011269m.g, Carubv10011354m.g, Carubv10011358m.g, Carubv10011388m.g, Carubv10011394m.g, Carubv10011407m.g, Carubv10011428m.g, Carubv10011643m.g, Carubv10011758m.g, Carubv10011777m.g, Carubv10011812m.g, Carubv10011828m.g, Carubv10011939m.g, Carubv10011940m.g, Carubv10011958m.g, Carubv10011989m.g, Carubv10012039m.g, Carubv10012107m.g, Carubv10012152m.g, Carubv10012153m.g, Carubv10012159m.g, Carubv10012169m.g,
Carubv10012177m.g, Carubv10012196m.g, Carubv10012219m.g, Carubv10012310m.g, Carubv10012382m.g, Carubv10012500m.g, Carubv10012523m.g, Carubv10012544m.g, Carubv10012547m.g, Carubv10012561m.g, Carubv10012580m.g, Carubv10012583m.g, Carubv10012613m.g, Carubv10012726m.g, Carubv10012789m.g, Carubv10012819m.g, Carubv10012848m.g, Carubv10012897m.g, Carubv10012905m.g, Carubv10012936m.g, Carubv10012963m.g, Carubv10013071m.g, Carubv10013084m.g, Carubv10013169m.g, Carubv10013219m.g,
Carubv10013236m.g, Carubv10013290m.g, Carubv10013360m.g, Carubv10013440m.g, Carubv10013445m.g, Carubv10013610m.g, Carubv10013746m.g, Carubv10013794m.g, Carubv10013866m.g, Carubv10013903m.g, Carubv10013915m.g, Carubv10013944m.g, Carubv10014015m.g, Carubv10014019m.g, Carubv10014083m.g, Carubv10014087m.g, Carubv10014114m.g, Carubv10014152m.g, Carubv10014253m.g, Carubv10014357m.g, Carubv10014380m.g, Carubv10014386m.g, Carubv10014476m.g, Carubv10014497m.g, Carubv10014499m.g,
Carubv10014574m.g, Carubv10014596m.g, Carubv10014672m.g, Carubv10014709m.g, Carubv10014791m.g, Carubv10014816m.g, Carubv10014964m.g, Carubv10014998m.g, Carubv10015111m.g, Carubv10015148m.g, Carubv10015206m.g, Carubv10015212m.g, Carubv10015216m.g, Carubv10015237m.g, Carubv10015266m.g, Carubv10015338m.g, Carubv10015359m.g, Carubv10015375m.g, Carubv10015391m.g, Carubv10015423m.g, Carubv10015461m.g, Carubv10015602m.g, Carubv10015627m.g, Carubv10015653m.g, Carubv10015672m.g,
Carubv10015704m.g, Carubv10015724m.g, Carubv10015789m.g, Carubv10015792m.g, Carubv10015827m.g, Carubv10015883m.g, Carubv10015891m.g, Carubv10015898m.g, Carubv10015924m.g, Carubv10015929m.g, Carubv10015976m.g, Carubv10016006m.g, Carubv10016020m.g, Carubv10016042m.g, Carubv10016086m.g, Carubv10016088m.g, Carubv10016136m.g, Carubv10016139m.g, Carubv10016232m.g, Carubv10016317m.g, Carubv10016357m.g, Carubv10016498m.g, Carubv10016515m.g, Carubv10016531m.g, Carubv10016548m.g,
Carubv10016554m.g, Carubv10016585m.g, Carubv10016596m.g, Carubv10016609m.g, Carubv10016625m.g, Carubv10016673m.g, Carubv10016722m.g, Carubv10016738m.g, Carubv10016827m.g, Carubv10016852m.g, Carubv10016890m.g, Carubv10017105m.g, Carubv10017116m.g, Carubv10017124m.g, Carubv10017267m.g, Carubv10017293m.g, Carubv10017317m.g, Carubv10017348m.g, Carubv10017391m.g, Carubv10017406m.g, Carubv10017452m.g, Carubv10017503m.g, Carubv10017514m.g, Carubv10017571m.g, Carubv10017582m.g,
Carubv10017586m.g, Carubv10017631m.g, Carubv10017680m.g, Carubv10017883m.g, Carubv10017891m.g, Carubv10017892m.g, Carubv10017904m.g, Carubv10017943m.g, Carubv10017954m.g, Carubv10017958m.g, Carubv10017996m.g, Carubv10018047m.g, Carubv10018060m.g, Carubv10018079m.g, Carubv10018103m.g, Carubv10018113m.g, Carubv10018121m.g, Carubv10018159m.g, Carubv10018168m.g, Carubv10018243m.g, Carubv10018292m.g, Carubv10018305m.g, Carubv10018307m.g, Carubv10018353m.g, Carubv10018428m.g,
Carubv10018442m.g, Carubv10018454m.g, Carubv10018544m.g, Carubv10018581m.g, Carubv10018593m.g, Carubv10018600m.g, Carubv10018602m.g, Carubv10018684m.g, Carubv10018700m.g, Carubv10018758m.g, Carubv10018791m.g, Carubv10018814m.g, Carubv10018826m.g, Carubv10018890m.g, Carubv10018902m.g, Carubv10018939m.g, Carubv10019050m.g, Carubv10019055m.g, Carubv10019066m.g, Carubv10019133m.g, Carubv10019254m.g, Carubv10019259m.g, Carubv10019321m.g, Carubv10019371m.g, Carubv10019405m.g,
Carubv10019495m.g, Carubv10019512m.g, Carubv10019557m.g, Carubv10019628m.g, Carubv10019647m.g, Carubv10019648m.g, Carubv10019715m.g, Carubv10019722m.g, Carubv10019743m.g, Carubv10019785m.g, Carubv10019833m.g, Carubv10019878m.g, Carubv10019902m.g, Carubv10019937m.g, Carubv10019945m.g, Carubv10019958m.g, Carubv10020053m.g, Carubv10020080m.g, Carubv10020125m.g, Carubv10020169m.g, Carubv10020174m.g, Carubv10020187m.g, Carubv10020229m.g, Carubv10020249m.g, Carubv10020251m.g,
Carubv10020361m.g, Carubv10020381m.g, Carubv10020449m.g, Carubv10020459m.g, Carubv10020471m.g, Carubv10020612m.g, Carubv10020624m.g, Carubv10020649m.g, Carubv10020672m.g, Carubv10020729m.g, Carubv10020753m.g, Carubv10020808m.g, Carubv10020824m.g, Carubv10020829m.g, Carubv10020853m.g, Carubv10020856m.g, Carubv10020871m.g, Carubv10020927m.g, Carubv10020987m.g, Carubv10021020m.g, Carubv10021028m.g, Carubv10021058m.g, Carubv10021069m.g, Carubv10021120m.g, Carubv10021131m.g,
Carubv10021150m.g, Carubv10021223m.g, Carubv10021253m.g, Carubv10021257m.g, Carubv10021292m.g, Carubv10021302m.g, Carubv10021314m.g, Carubv10021335m.g, Carubv10021416m.g, Carubv10021534m.g, Carubv10021601m.g, Carubv10021636m.g, Carubv10021705m.g, Carubv10021778m.g, Carubv10021814m.g, Carubv10021850m.g, Carubv10021989m.g, Carubv10022171m.g, Carubv10022175m.g, Carubv10022180m.g, Carubv10022251m.g, Carubv10022307m.g, Carubv10022343m.g, Carubv10022483m.g, Carubv10022497m.g,
Carubv10022504m.g, Carubv10022557m.g, Carubv10022622m.g, Carubv10022647m.g, Carubv10022676m.g, Carubv10022779m.g, Carubv10022783m.g, Carubv10022809m.g, Carubv10022810m.g, Carubv10022926m.g, Carubv10022933m.g, Carubv10022944m.g, Carubv10022947m.g, Carubv10022949m.g, Carubv10022967m.g, Carubv10022975m.g, Carubv10023020m.g, Carubv10023024m.g, Carubv10023030m.g, Carubv10023080m.g, Carubv10023122m.g, Carubv10023160m.g, Carubv10023284m.g, Carubv10023292m.g, Carubv10023317m.g,
Carubv10023333m.g, Carubv10023381m.g, Carubv10023401m.g, Carubv10023402m.g, Carubv10023408m.g, Carubv10023454m.g, Carubv10023518m.g, Carubv10023537m.g, Carubv10023547m.g, Carubv10023630m.g, Carubv10023832m.g, Carubv10023877m.g, Carubv10023888m.g, Carubv10023930m.g, Carubv10023937m.g, Carubv10023960m.g, Carubv10024032m.g, Carubv10024038m.g, Carubv10024088m.g, Carubv10024110m.g, Carubv10024182m.g, Carubv10024326m.g, Carubv10024352m.g, Carubv10024396m.g, Carubv10024495m.g,
Carubv10024520m.g, Carubv10024693m.g, Carubv10024698m.g, Carubv10024794m.g, Carubv10024797m.g, Carubv10024895m.g, Carubv10024982m.g, Carubv10025050m.g, Carubv10025100m.g, Carubv10025145m.g, Carubv10025198m.g, Carubv10025200m.g, Carubv10025210m.g, Carubv10025355m.g, Carubv10025477m.g, Carubv10025512m.g, Carubv10025522m.g, Carubv10025531m.g, Carubv10025537m.g, Carubv10025622m.g, Carubv10025632m.g, Carubv10025676m.g, Carubv10025716m.g, Carubv10025745m.g, Carubv10025760m.g,
Carubv10025797m.g, Carubv10025803m.g, Carubv10025886m.g, Carubv10025892m.g, Carubv10025900m.g, Carubv10025908m.g, Carubv10025947m.g, Carubv10025995m.g, Carubv10026014m.g, Carubv10026096m.g, Carubv10026160m.g, Carubv10026162m.g, Carubv10026220m.g, Carubv10026263m.g, Carubv10026290m.g, Carubv10026298m.g, Carubv10026402m.g, Carubv10026406m.g, Carubv10026414m.g, Carubv10026478m.g, Carubv10026562m.g, Carubv10026573m.g, Carubv10026587m.g, Carubv10026593m.g, Carubv10026619m.g,
Carubv10026641m.g, Carubv10026711m.g, Carubv10026739m.g, Carubv10026847m.g, Carubv10027014m.g, Carubv10027068m.g, Carubv10027184m.g, Carubv10027202m.g, Carubv10027238m.g, Carubv10027305m.g, Carubv10027327m.g, Carubv10027368m.g, Carubv10027381m.g, Carubv10027442m.g, Carubv10027519m.g, Carubv10027552m.g, Carubv10027613m.g, Carubv10027657m.g, Carubv10027823m.g, Carubv10027861m.g, Carubv10027896m.g, Carubv10027907m.g, Carubv10027973m.g, Carubv10028000m.g, Carubv10028029m.g,
Carubv10028033m.g, Carubv10028062m.g, Carubv10028148m.g, Carubv10028180m.g, Carubv10028262m.g, Carubv10028343m.g, Carubv10028455m.g, Carubv10028461m.g, Carubv10028484m.g, Carubv10028491m.g, Carubv10028554m.g, Carubv10028589m.g, Carubv10028657m.g, Carubv10028687m.g

Regulon: Carubv10010130m.g targets
